Organism: Zygosaccharomyces bailii CLIB 213. Proteins placed by automatic annotation (unreviewed entries).

Sub-pathway: prephenate from chorismate
Step 1 of 1: chorismate mutase (EC 5.4.99.5). Genes: BN860_08878g (A0A8J2XAS5)
  chorismate = prephenate [RHEA:13897]

Pathway: prephenate biosynthesis (metabolic intermediate biosynthesis) in Zygosaccharomyces bailii CLIB 213.
